Organism: Mus musculus
Source: TargetScanHuman 8.0
Method: default predictions from seed matches in 3' UTRs; a lower score predicts stronger repression; sites lie in this species' sequence aligned to the human 3' UTR, and genes are matched by the human symbol

Cumulative weighted context++ score -0.4 or lower (86):
- Ret (ret proto-oncogene)
- Arrdc4 (arrestin domain containing 4)
- Pdia5 (protein disulfide isomerase associated 5)
- Sorl1 (sortilin-related receptor, LDLR class A repeats-containing)
- Lin28a (lin-28 homolog A)
- Acvr1c (activin A receptor, type IC)
- Adora2b (adenosine A2b receptor)
- Ttc39a (tetratricopeptide repeat domain 39A)
- Mospd3 (motile sperm domain containing 3)
- Nek2 (NIMA (never in mitosis gene a)-related expressed kinase 2)
- Nrep (neuronal regeneration related protein)
- Diras2 (DIRAS family, GTP-binding RAS-like 2)
- Sp1 (trans-acting transcription factor 1)
- Pogz (pogo transposable element with ZNF domain)
- Trim23 (tripartite motif-containing 23)
- Ywhab (tyrosine 3-monooxygenase/tryptophan 5-monooxygenase activation protein, beta polypeptide)
- Gltp (glycolipid transfer protein)
- Plagl1 (pleiomorphic adenoma gene-like 1)
- Mmd (monocyte to macrophage differentiation-associated)
- Nrbf2 (nuclear receptor binding factor 2)
- Hipk2 (homeodomain interacting protein kinase 2)
- Agrn (agrin)
- Kcnj6 (potassium inwardly-rectifying channel, subfamily J, member 6)
- Rap1b (RAS related protein 1b)
- Casc3 (exon junction complex subunit)
- Ppp4c (protein phosphatase 4, catalytic subunit)
- Sgpp1 (sphingosine-1-phosphate phosphatase 1)
- Hlx (H2.0-like homeobox)
- Poglut1 (protein O-glucosyltransferase 1)
- Dcun1d4 (defective in cullin neddylation 1 domain containing 4)
- Ngfr (nerve growth factor receptor (TNFR superfamily, member 16))
- Ank2 (ankyrin 2, brain)
- C16orf52
- C16orf80
- Lbh (limb-bud and heart)
- Rnf38 (ring finger protein 38)
- H3f3b (H3.3 histone B)
- Fam184a (family with sequence similarity 184, member A)
- Onecut2 (one cut domain, family member 2)
- Mipol1 (mirror-image polydactyly 1)
- Cyp39a1 (cytochrome P450, family 39, subfamily a, polypeptide 1)
- Rab20 (RAB20, member RAS oncogene family)
- Gtf2a2 (general transcription factor II A, 2)
- Ak2 (adenylate kinase 2)
- Agfg1 (ArfGAP with FG repeats 1)
- Rybp (RING1 and YY1 binding protein)
- Fbxo33 (F-box protein 33)
- Nova1 (NOVA alternative splicing regulator 1)
- Zfp462 (zinc finger protein 462)
- Mapk14 (mitogen-activated protein kinase 14)
- Sec61a1 (SEC61 translocon subunit alpha 1)
- Grin2d (glutamate receptor, ionotropic, NMDA2D (epsilon 4))
- Vangl1 (VANGL planar cell polarity 1)
- Apex1 (apurinic/apyrimidinic endonuclease 1)
- Nxt2 (nuclear transport factor 2-like export factor 2)
- Samd10 (sterile alpha motif domain containing 10)
- St6galnac3 (ST6 (alpha-N-acetyl-neuraminyl-2,3-beta-galactosyl-1,3)-N-acetylgalactosaminide alpha-2,6-sialyltransferase 3)
- Csdc2 (cold shock domain containing C2, RNA binding)
- RAD51L3-RFFL
- Sh3bgrl2 (SH3 domain binding glutamic acid-rich protein like 2)
- Slc6a1 (solute carrier family 6 (neurotransmitter transporter, GABA), member 1)
- Ccdc92 (coiled-coil domain containing 92)
- Cdip1 (cell death inducing Trp53 target 1)
- Golm1 (golgi membrane protein 1)
- Gatad2a (GATA zinc finger domain containing 2A)
- Tbc1d9b (TBC1 domain family, member 9B)
- Ppp1cc (protein phosphatase 1 catalytic subunit gamma)
- Ccdc71 (coiled-coil domain containing 71)
- Plk2 (polo like kinase 2)
- Tmeff1 (transmembrane protein with EGF-like and two follistatin-like domains 1)
- Ypel3 (yippee like 3)
- CASC10
- Orc5 (origin recognition complex, subunit 5)
- Phb1 (prohibitin 1)
- Snx12 (sorting nexin 12)
- Tmsb10 (thymosin beta 10)
- Ca10 (carbonic anhydrase 10)
- MSANTD3-TMEFF1
- Szrd1 (SUZ RNA binding domain containing 1)
- Prkd1 (protein kinase D1)
- Ube2n (ubiquitin-conjugating enzyme E2N)
- Unc13c (unc-13 homolog C)
- Ppif (peptidylprolyl isomerase F (cyclophilin F))
- Bend4 (BEN domain containing 4)
- Cnr1 (cannabinoid receptor 1)
- Hoxa13 (homeobox A13)

Score from -0.4 to -0.2 (283):
Pde7b Zcchc24 Mtmr12 Ttc9 Cbfb Thrb Tmem25 Wnk1 Bmi1 Nln Nfe2l2 Drosha Trabd Dvl2 Acta2 C10orf54 Tmem91 Cemip Hoxb8 Snx18 Pcp4l1 Ece1 Zc3h12d Arhgef11 Zfp652
Iglon5 Smarca2 Phf6 Col11a2 Mapk8ip3 Mafg Fbln2 Nhs Trappc8 Letmd1 Hgf Rffl Pparg Samd12 Znrd2 Pdhx Lratd2 Paip2 Mtss2 Ube2e2 Gria1 Pappa Stk32b Pde10a Tpd52l2
Gpr135 Fam78a Retreg3 Arpp21 C7orf41 Adam10 Lrat COMMD3-BMI1 Nfx1 Fbrsl1 Arid1b Stim2 Fbxw7 Eml1 Fam222a Rpgrip1l Pds5b Galnt3 Samd9l Sh3rf1 Greb1l Atp8a1 Hbegf Ndufs4 Stk35
Dazap2 Insm1 Tmem64 Csrp2 Prickle1 Isl1 Ccdc28b Dcp2 Mier2 Set Arhgap1 Eeig1 Rsbn1l Foxq1 Myef2 Vwc2l Slc39a13 Kcnd3 Gpam Nalf2 Cds1 Iffo2 Nr2f6 Abhd17b Mme
Flrt3 Kdm3a Mdm4 Pax9 Otx2 Zbtb37 Peli2 Hic1 Stk32a Sec24a Nipal4 Ca7 Matn3 Spry2 Arhgap21 Reln Slc35f1 Ugcg Mob1b Rapgef2 Mpped2 Tlx1 Kcnk10 C19orf81 KIAA1045
Ulk1 Lrrc55 Klf4 Akirin1 Nalf1 Nt5c1a Cables2 Abcb9 C10orf137 Upf1 Cacna2d3 Naa15 Dll4 Hao1 Pals2 Nabp1 Ugt8a Gcc1 Chrm2 Sall4 Minpp1 Pkia Tada1 Kdm7a Rlim
Vegfc Hsp90aa1 Elmo1 Zkscan2 Socs6 Vav3 Cabp1 Stk24 Cacybp Vcf1 Aldh4a1 Mta3 Pde1c Arhgap12 Mcf2l Dcaf7 Gabra6 Ccng1 Cbx5 Tmcc1 Agfg2 Axin1 Bex3 Adgrg6 Tgfbr1
Efna2 Tmx1 Aplnr Ngly1 Rasgef1b Sv2a Kcnk2 Fam193b Ccdc88c Epb41l4a Ptpn5 Dcun1d1 Map2k7 Pcm1 Hoxa5 Efr3a Sp4 Rnf125 Ssh1 Npepps Neurod6 Hoxa9 Xpr1 Plpp3 Kbtbd8
Zfp618 Fam222b Pakap Ndst1 Ncoa7 Btg2 Megf11 Washc4 Zfp36l1 Vangl2 Tfeb Unkl Hycc2 Mdfi Bdp1 Hapln1 Bgn Tceanc2 Mgat1 Pde8b Sgms1 Ube2w Grb2 En1 Smad9
Grik3 Aff4 Catsperg2 Zfp385a Nus1 Cyrib Ubr5 Cdh24 Slc39a11 Coro1c Crkl Dcx Mief1 Frmpd3 Dot1l Fubp3 RP1-170O19.20 Pde3a Sp2 Syt1 E2f7 Msl1 Tmem229a Dlgap3 Hmgb3
Trmt2a Cdh11 Nr2f2 Zfp24 Dusp5 Elovl6 Ctdsp2 Strn4 Ypel2 Jchain Cd34 Tmem132e Cdh5 Ermp1 Irs1 Wee1 Csf1 Lypd3 Slc35f3 Ptprb Mknk2 Sh2d3c Rps6ka5 Smap1 Wnt3a
Ak4 Cited2 Tnpo1 Marcks Galnt7 Jag1 Rnf144a Hspd1

Score weaker than -0.2, or not scored (619):
Klhdc8a, Ppp1r9a, Txnip, Plekha3, Plxnd1, Nptx2, Mdga1, Zbtb20, Kmt2a, Lgi2, Csrnp1, Capza1, Dnajb1, Pcnx1, Zfp516, Afap1, Pou2f3, Ing5, Kif5b, Ccdc50, Phf20, Col27a1, Clvs2, Cxadr, Satb2,
Syt2, Foxp2, Mapre2, C11orf84, Snap25, Ppp2r1b, Stimate, Ccny, Dkk2, Ncam1, Fryl, Nfat5, Ppfia2, Sack1f, Kat7, Vps4b, Slc5a3, Gsk3b, Bicc1, Cdyl2, Suco, Grem1, Aldh1l2, Dpy19l3, Tnik,
Brwd3, Neto1, St8sia4, Prdm16, Ehd3, Zzz3, Atxn10, Adamts10, Mfhas1, Fgf14, Ppme1, Rnf146, Bmp3, Pik3ca, Col26a1, Bbx, Kpna6, C16orf70, Tmtc2, Unc80, Gpd2, Psen1, Kpna3, Shisa6, Mnt,
Rbm12b1, Gdf11, Bcl3, Tbc1d25, Gfpt2, Atl3, Slc8a1, Dock11, Elfn2, Pcdh9, Epb41l1, Ptpn9, Acot11, Nedd4, Stag1, Fgd6, Lcor, Rcor3, Fxr2, Dst, Ube2v1, Adcyap1r1, Rora, Peds1, St14,
Insr, Med14, Vcan, Usp49, Adam19, Arl8b, D5Ertd579e, Slitrk3, Cbfa2t3, KIAA1549L, Sox11, Fam133b, Zfp36l2, Cse1l, Prr3, Pax6, Mboat2, Gucy1a2, Kcnk12, Tmbim6, Rsbn1, Ehf, Ldlr, Il6st, Lox,
Gata2, Ccnk, Amd1, Foxn3, Mstn, Slc9a7, Marchf8, Nkx3-2, Nipbl, Slit1, Nr5a2, Gcc2, Slc10a7, Brsk2, Chst1, Frmd4a, Adcy3, Zbtb42, Mfsd2a, Josd1, Med13, Rab11fip1, Arid2, Cd2ap, Vgll3,
Pgap1, Tcf4, Eya4, Baz2b, Tspan14, Gab1, Bend3, Elavl2, Mtmr4, Pdgfra, POM121C, Acer2, Klhl31, Tom1l2, Cdon, Bcorl1, Niban1, Arsg, Zfp608, Fam13a, Ctdspl, Tmem170b, Cdk18, Grin2b, Plekhm1,
Sirt1, Sh3pxd2a, Hcn4, D630045J12Rik, C11orf87, Rims3, Larp4, Slc25a29, Zhx1, Gfpt1, C1orf52, Ksr1, Shank3, Tnrc18, C17orf85, Txlng, Cpeb3, Clstn2, Chka, Aff3, Oaf, Ipo7, Ubn2, Gad1, Eepd1,
Eif5, Zmat3, Cnot7, Dffa, Srp72, Smad2, Spata2, Zc3h12b, Myh15, Sfrp1, Epb41, Eif2s2, Tmem248, Cdh6, Wdfy2, Zbtb39, Reps2, Arid4b, Tsc1, Erp44, Sema7a, Msi1, B3gnt7, Gmps, Prr12,
Mtdh, Shoc2, Hycc1, Clpp, Tppp, Fign, Ccar2, C17orf70, Tlnrd1, Mllt10, Neto2, ARHGAP19-SLIT1, Plxnc1, Gabbr2, Hoxc6, Srl, Mbtd1, Dlk1, Foxp4, Itga5, Qki, Zc3h12c, Pou3f3, Erc2, Gpr174,
Neurl1b, Pde1b, Enah, Plekhh2, Rbp2, Ccdc6, Ebf3, Fubp1, Srsf1, Rpn1, Zfp638, Adamtsl1, Ino80d, Med12l, Syde1, ZNF236, Ccm2, Trip4, Ikzf5, Gimap6, Foxo4, Naif1, Ss18, Mpp2, Suz12,
Ube2e3, Cacng2, Cpeb4, ZNF275, Klhl18, Alg9, Slc22a23, Tstd2, Ptchd1, Sema6a, Tacc1, Man2a1, Lhx1, Rasa2, Med13l, Pitpnm2, Amer2, Zfhx4, Zfp800, Lpcat1, Tmed5, Ess2, Ppm1e, Cadm1, Phlpp2,
Plekhh1, Mepce, Ago2, Smcr8, Wnk3, Msn, Hipk3, Lonrf1, Clcn3, Nek6, Col3a1, Edem3, Syt7, Nrk, Ubr1, Nav3, Rras, Creb1, Med1, Mapkapk3, Setd7, Ddah1, Ddi2, Tmem178b, Plppr1,
Cct3, Rreb1, Arhgef37, Nbeal1, Spty2d1, Atp2b1, Lzts3, Atxn3, Clcn6, Zbtb34, Robo1, Rai14, Gng12, Tial1, Mbd5, Map4k5, Cnnm2, C15orf27, Plagl2, Nrp2, Rcan2, Drp2, N4bp1, Apba2, Lrrfip1,
E2f6, Itpkc, Bmpr2, Sertad2, Limk1, RP11-122A3.2, Elovl4, Ephb2, Cnot1, Sox6, Rufy3, Ntn1, RP11-192H23.4, Pcdh1, Mapk1, Ccdc88a, Tfam, Cep128, Mgat4b, Appbp2, Steap3, Rad54l2, Pde3b, Zfp704, Itch,
Ppig, Efnb2, Wipf2, Ctdspl2, Trerf1, Ccn4, Cacna1a, Nrxn1, Zfp664, Ikzf1, Atp9a, Tbc1d22b, Vwc2, Klf3, Meis2, Nfatc1, Rbbp6, Pdpk1, Mxi1, Ccnj, Rnf141, Scai, Stk39, Rgl2, Slc38a4,
Tbc1d4, Naa50, Peak1, Bltp1, Lmx1b, Srgap2, Tent4a, Hectd1, Fzd3, Tnr, Hivep3, Smg1, Eya1, Dcp1a, Plag1, Adcy2, Sfmbt2, Runx1, C8orf4, Dtx1, Nol4, Wbp1l, Cdc6, Otud7a, Ddx6,
Rara, Camk1d, Adcy6, Dgki, Lin7a, Igsf3, RPL36A-HNRNPH2, Mier3, Plppr5, Rere, Neurl4, Kcna1, Sash1, Fosb, Mdn1, Zfhx3, Scyl3, Crebrf, Nxf1, Wsb1, Gspt1, Myt1, Hnrnpf, Mapk6, Map3k2,
Dynll2, Brsk1, Nfasc, Cnot6, Kcnj3, Nfia, Kmt2c, TMEM189-UBE2V1, Ano6, Kcna6, Slc6a6, Pura, Pfkm, Pik3c2a, Myocd, Six1, Kcnn3, Ildr2, Abl2, Dab2ip, Ammecr1l, Edar, Msi2, Rorb, Grm5,
Slk, C1orf21, Fchsd1, Uba2, Lrrc10b, Ripor2, Tanc2, Otulin, Npr1, Ptpn4, Fads1, Lmtk2, Kcnmb4, Cth, Sema6d, Hsd17b8, Pik3r1, Usp46, Npas3, Slc7a11, Colq, Slco3a1, Colgalt2, E2f3, Clcn5,
Lmbr1l, Urgcp, Sowaha, Bahd1, Ikzf2, Brpf3, Sfpq, Dcc, Crtc1, Nebl, Syndig1, Acvr2a, Gns, Ago3, Dnajc13, Kif5c, Ttc28, Kcnab1, Peli3, C7orf60, Ncan, Ptgr3, Cyb561d1, Nfib, Tub,
Pdlim4, Sik1, Ckap4, Opa1, Ube2f, Man1a, Stk40, Taf4, Cpd, Ppargc1a, Nsd1, Pnisr, Slc24a4, Dtna, En2, Itsn2, Zeb1, Pou2f1, Rab14, Stox2, Heg1, Dlg2, Prdm12, Itga2, Nf1,
Furin, Tlk2, Kirrel1, Glra2, Lsm12, Agpat3, Maneal, Nr1d2, Arfgef1, Kcmf1, Neo1, Usp42, Sipa1l3, Bag2, Sos1, Rxra, Srek1, Zfp827, Rad51d, Ptbp2, Irs4, Mybl1, Pgm2l1, Wdtc1, Lifr,
Tmem151b, Fam177a, Cep135, Lsamp, Garem1, Stk38l, Ell2, Hoxa10, Ccdc85c, Rps6kb1, Nrarp, Tgfbr3, Trpv3, Rngtt, Ca12, Foxb1, Asap1, Hip1, Ss18l1, Socs5, Erg, Spry3, Tspan9, Dtx4, Pak2,
Ubxn7, Jmjd1c, Met, Skor1, Rnd3, Ptprt, Arfgap2, Nptx1, Abca1, Ncoa1, Bmp2k, Irf4, Glipr2, Mapk10, Arx, Xirp2, Nav2, Tet1, Ccdc120

microRNA family: miR-128-3p (seed CACAGUG)
Members: mmu-miR-128-3p UCACAGUGAACCGGUCUCUUU; mmu-miR-6539 GCACAGUGAUGAACUCUGAGGGCU
